Organism: Zoysia japonica ssp. nagirizaki
Source: MapMan bin assignment (PLAZA 5.0)

Component RAD3/XPD (1):
Zjn_sc00166.1.g00120.1.sm.mkhc

Component SSL1 (1):
Zjn_sc00056.1.g01940.1.cf.mkhc

Component SSL2/XPB (1):
Zjn_sc00011.1.g00530.1.am.mkhc

Component TFB1 (1):
Zjn_sc00083.1.g00020.1.sm.mkhc

Component TFB2 (1):
Zjn_sc00023.1.g06730.1.sm.mkhc

Component TFB4 (1):
Zjn_sc00037.1.g05530.1.sm.mkhc

Component TFB5 (2):
Zjn_sc00016.1.g06290.1.sm.mkhc, Zjn_sc00115.1.g00390.1.sm.mk

MapMan bin: RNA biosynthesis > RNA polymerase II-dependent transcription > transcription initiation > TFIIh basal transcription factor complex > core module
Identifier: 15.3.3.5.1
Parent bin: RNA biosynthesis > RNA polymerase II-dependent transcription > transcription initiation > TFIIh basal transcription factor complex
Child terms with annotated genes: RNA biosynthesis > RNA polymerase II-dependent transcription > transcription initiation > TFIIh basal transcription factor complex > core module > component RAD3/XPD (1); RNA biosynthesis > RNA polymerase II-dependent transcription > transcription initiation > TFIIh basal transcription factor complex > core module > component SSL1 (1); RNA biosynthesis > RNA polymerase II-dependent transcription > transcription initiation > TFIIh basal transcription factor complex > core module > component SSL2/XPB (1); RNA biosynthesis > RNA polymerase II-dependent transcription > transcription initiation > TFIIh basal transcription factor complex > core module > component TFB1 (1); RNA biosynthesis > RNA polymerase II-dependent transcription > transcription initiation > TFIIh basal transcription factor complex > core module > component TFB2 (1); RNA biosynthesis > RNA polymerase II-dependent transcription > transcription initiation > TFIIh basal transcription factor complex > core module > component TFB4 (1); RNA biosynthesis > RNA polymerase II-dependent transcription > transcription initiation > TFIIh basal transcription factor complex > core module > component TFB5 (2)
